A KEGG organism pathway
Organism: Dokdonia donghaensis (Prokaryotes > Bacteria > Bacteroidota > Dokdonia)
Projected from a reference pathway through KEGG orthologs, so not all of it need apply to this organism.

[Reaction sequence 1 (genes listed for only part of it)]
Step 1: Propanoyl-CoA => (S)-Methylmalonyl-CoA. Reaction R01859. No gene is listed for this step.
Step 2: (S)-Methylmalonyl-CoA <=> (R)-Methylmalonyl-CoA. (R)-Methylmalonyl-CoA <=> (S)-Methylmalonyl-CoA (R02765, EC 5.1.99.1). Catalysed by methylmalonyl-CoA/ethylmalonyl-CoA epimerase: I597_0145.
Step 3: (R)-Methylmalonyl-CoA <=> Succinyl-CoA (R00833, EC 5.4.99.2). Catalysed by methylmalonyl-CoA mutase: mutB (I597_0331), scpA_1 (I597_0333).

[Further reactions]
L-Leucine <=> 4-Methyl-2-oxopentanoate. L-Leucine + 2-Oxoglutarate <=> 4-Methyl-2-oxopentanoate + L-Glutamate (R01090, EC 2.6.1.42). Catalysed by branched-chain amino acid aminotransferase: ilvE (I597_0190), ilvK (I597_1120), dat (I597_2641).
4-Methyl-2-oxopentanoate + Thiamin diphosphate => 3-Methyl-1-hydroxybutyl-ThPP. 4-Methyl-2-oxopentanoate + Thiamin diphosphate <=> 3-Methyl-1-hydroxybutyl-ThPP + CO2 (R07601, EC 1.2.4.4). Catalysed by 2-oxoisovalerate dehydrogenase E1 component: bfmBAB_2 (I597_1121), bfmBAB_3 (I597_1939).
3-Methyl-1-hydroxybutyl-ThPP + Enzyme N6-(lipoyl)lysine <=> [Dihydrolipoyllysine-residue (2-methylpropanoyl)transferase] S-(3-methylbutanoyl)dihydrolipoyllysine + Thiamin diphosphate (R07602, EC 1.2.4.4). Catalysed by 2-oxoisovalerate dehydrogenase E1 component: bfmBAB_2, bfmBAB_3.
Enzyme N6-(dihydrolipoyl)lysine => Enzyme N6-(lipoyl)lysine. Enzyme N6-(dihydrolipoyl)lysine + NAD+ <=> Enzyme N6-(lipoyl)lysine + NADH + H+ (R07618, EC 1.8.1.4). Catalysed by dihydrolipoyl dehydrogenase: lpd3 (I597_1660), lpdC (I597_2630).
3-Methylcrotonyl-CoA => 3-Methylglutaconyl-CoA. ATP + 3-Methylcrotonyl-CoA + HCO3- <=> ADP + Orthophosphate + 3-Methylglutaconyl-CoA (R04138, EC 6.4.1.4). Catalysed by 3-methylcrotonyl-CoA carboxylase beta subunit: accD5 (I597_2667).
(S)-3-Hydroxy-3-methylglutaryl-CoA => Acetoacetate. (S)-3-Hydroxy-3-methylglutaryl-CoA <=> Acetyl-CoA + Acetoacetate (R01360, EC 4.1.3.4). Catalysed by hydroxymethylglutaryl-CoA lyase: yngG (I597_2245).
3-Methyl-2-oxobutanoic acid + Thiamin diphosphate => 2-Methyl-1-hydroxypropyl-ThPP. 3-Methyl-2-oxobutanoic acid + Thiamin diphosphate <=> 2-Methyl-1-hydroxypropyl-ThPP + CO2 (R07599, EC 1.2.4.4). Catalysed by 2-oxoisovalerate dehydrogenase E1 component: bfmBAB_2, bfmBAB_3.
2-Methyl-1-hydroxypropyl-ThPP + Enzyme N6-(lipoyl)lysine <=> [Dihydrolipoyllysine-residue (2-methylpropanoyl)transferase] S-(2-methylpropanoyl)dihydrolipoyllysine + Thiamin diphosphate (R07600, EC 1.2.4.4). Catalysed by 2-oxoisovalerate dehydrogenase E1 component: bfmBAB_2, bfmBAB_3.
(S)-3-Methyl-2-oxopentanoic acid + Thiamin diphosphate => 2-Methyl-1-hydroxybutyl-ThPP. (S)-3-Methyl-2-oxopentanoic acid + Thiamin diphosphate <=> 2-Methyl-1-hydroxybutyl-ThPP + CO2 (R07603, EC 1.2.4.4). Catalysed by 2-oxoisovalerate dehydrogenase E1 component: bfmBAB_2, bfmBAB_3.
Enzyme N6-(lipoyl)lysine + 2-Methyl-1-hydroxybutyl-ThPP => [Dihydrolipoyllysine-residue (2-methylpropanoyl)transferase] S-(2-methylbutanoyl)dihydrolipoyllysine + Thiamin diphosphate. 2-Methyl-1-hydroxybutyl-ThPP + Enzyme N6-(lipoyl)lysine <=> [Dihydrolipoyllysine-residue (2-methylpropanoyl)transferase] S-(2-methylbutanoyl)dihydrolipoyllysine + Thiamin diphosphate (R07604, EC 1.2.4.4). Catalysed by 2-oxoisovalerate dehydrogenase E1 component: bfmBAB_2, bfmBAB_3.
2-Methylacetoacetyl-CoA => Propanoyl-CoA + Acetyl-CoA. Propanoyl-CoA + Acetyl-CoA <=> CoA + 2-Methylacetoacetyl-CoA (R00927, EC 2.3.1.16). Catalysed by acetyl-CoA acyltransferase: fadA (I597_2233).
Acetyl-CoA <=> Acetoacetyl-CoA. 2 Acetyl-CoA <=> CoA + Acetoacetyl-CoA (R00238, EC 2.3.1.16, 2.3.1.9). Catalysed by acetyl-CoA C-acetyltransferase: I597_2091; acetyl-CoA acyltransferase: fadA.
(S)-Methylmalonate semialdehyde => Methylmalonate. (S)-Methylmalonate semialdehyde + NAD+ + H2O <=> Methylmalonate + NADH + H+ (R03869, EC 1.2.1.3). Catalysed by aldehyde dehydrogenase (NAD+): alkH (I597_2655).
Acetoacetate <=> Acetoacetyl-CoA. Succinyl-CoA + Acetoacetate <=> Succinate + Acetoacetyl-CoA (R00410, EC 2.8.3.5). Catalysed by 3-oxoacid CoA-transferase subunit A: scoA (I597_0542); 3-oxoacid CoA-transferase subunit B: scoB (I597_0541).
L-Valine <=> 3-Methyl-2-oxobutanoic acid. L-Valine + 2-Oxoglutarate <=> 3-Methyl-2-oxobutanoic acid + L-Glutamate (R01214, EC 2.6.1.42). Catalysed by branched-chain amino acid aminotransferase: ilvE, ilvK, dat.
L-Isoleucine <=> (S)-3-Methyl-2-oxopentanoic acid. L-Isoleucine + 2-Oxoglutarate <=> (S)-3-Methyl-2-oxopentanoic acid + L-Glutamate (R02199, EC 2.6.1.42). Catalysed by branched-chain amino acid aminotransferase: ilvE, ilvK, dat.

Name of this pathway: Valine, leucine and isoleucine degradation - Dokdonia donghaensis
KEGG pathway ddo00280
Class: Metabolism > Amino acid metabolism
